Lipoic acid metabolism - Hymenobacter sublimis
KEGG pathway hsb00785
Organism: Hymenobacter sublimis (Prokaryotes > Bacteria > Bacteroidota > Hymenobacter)
Genes are placed on KEGG's reference pathway by orthology. The organism may not use every step.
Only part of this genome's gene assignments is listed here.
Class: Metabolism > Metabolism of cofactors and vitamins

Pyruvate oxidation, pyruvate => acetyl-CoA (module M00307, complete in this genome):
(1) Pyruvate + Thiamin diphosphate => 2-(alpha-Hydroxyethyl)thiamine diphosphate. Pyruvate + Thiamin diphosphate <=> 2-(alpha-Hydroxyethyl)thiamine diphosphate + CO2 (R00014, EC 1.2.4.1). Catalysed by pyruvate dehydrogenase E1 component subunit alpha: pdhA (MWH26_18155); pyruvate dehydrogenase E1 component subunit beta: MWH26_06555.
(2) 2-(alpha-Hydroxyethyl)thiamine diphosphate + Enzyme N6-(lipoyl)lysine <=> [Dihydrolipoyllysine-residue acetyltransferase] S-acetyldihydrolipoyllysine + Thiamin diphosphate (R03270, EC 1.2.4.1). Catalysed by pyruvate dehydrogenase E1 component subunit alpha: pdhA; pyruvate dehydrogenase E1 component subunit beta: MWH26_06555.
(3) [Dihydrolipoyllysine-residue acetyltransferase] S-acetyldihydrolipoyllysine => Acetyl-CoA + Enzyme N6-(dihydrolipoyl)lysine. Acetyl-CoA + Enzyme N6-(dihydrolipoyl)lysine <=> CoA + [Dihydrolipoyllysine-residue acetyltransferase] S-acetyldihydrolipoyllysine (R02569, EC 2.3.1.12). Catalysed by pyruvate dehydrogenase E2 component (dihydrolipoyllysine-residue acetyltransferase): MWH26_11825.
  Alternative to steps 1-3: Pyruvate => Acetyl-CoA. Pyruvate + CoA + NAD+ <=> Acetyl-CoA + CO2 + NADH + H+ (R00209, EC 1.2.1.104). Catalysed by pyruvate dehydrogenase E1 component subunit alpha: pdhA; pyruvate dehydrogenase E1 component subunit beta: MWH26_06555; dihydrolipoyl dehydrogenase: lpdA (MWH26_03715), lpdA (MWH26_16395); pyruvate dehydrogenase E2 component (dihydrolipoyllysine-residue acetyltransferase): MWH26_11825.
(4) Enzyme N6-(dihydrolipoyl)lysine <=> Enzyme N6-(lipoyl)lysine. Enzyme N6-(dihydrolipoyl)lysine + NAD+ <=> Enzyme N6-(lipoyl)lysine + NADH + H+ (R07618, EC 1.8.1.4). Catalysed by dihydrolipoyl dehydrogenase: lpdA.

Lipoic acid biosynthesis, plants and bacteria, octanoyl-ACP => dihydrolipoyl-E2/H (module M00881, complete in this genome):
(1) Octanoyl-[acp] => [Lipoyl-carrier protein E2]-N6-octanoyl-L-lysine. Octanoyl-[acp] + Lipoyl-carrier protein E2 <=> [Lipoyl-carrier protein E2]-N6-octanoyl-L-lysine + Acyl-carrier protein (R12427, EC 2.3.1.181). Catalysed by lipoyl(octanoyl) transferase: lipB (MWH26_00180).
(2) [Lipoyl-carrier protein E2]-N6-octanoyl-L-lysine => Enzyme N6-(dihydrolipoyl)lysine. [Lipoyl-carrier protein E2]-N6-octanoyl-L-lysine + [Fe-S] cluster scaffold protein carrying a [4Fe-4S]2+ cluster + 2 S-Adenosyl-L-methionine + 2 Reduced [2Fe-2S] ferredoxin + 8 H+ <=> Enzyme N6-(dihydrolipoyl)lysine + [Fe-S] cluster scaffold protein + 2 Hydrogen sulfide + 4 Fe2+ + 2 L-Methionine + 2 5'-Deoxyadenosine + 2 Oxidized [2Fe-2S] ferredoxin (R12423, EC 2.8.1.8). Catalysed by lipoyl synthase: lipA (MWH26_16535).
(3) From the substrate of step 1: Octanoyl-[acp] => [Glycine cleavage system H]-N6-octanoyl-L-lysine. Octanoyl-[acp] + Glycine cleavage system H <=> [Glycine cleavage system H]-N6-octanoyl-L-lysine + Acyl-carrier protein (R12428, EC 2.3.1.181). Catalysed by lipoyl(octanoyl) transferase: lipB.
(4) [Glycine cleavage system H]-N6-octanoyl-L-lysine => Dihydrolipoylprotein. [Glycine cleavage system H]-N6-octanoyl-L-lysine + [Fe-S] cluster scaffold protein carrying a [4Fe-4S]2+ cluster + 2 S-Adenosyl-L-methionine + 2 Reduced [2Fe-2S] ferredoxin + 8 H+ <=> Dihydrolipoylprotein + [Fe-S] cluster scaffold protein + 2 Hydrogen sulfide + 4 Fe2+ + 2 L-Methionine + 2 5'-Deoxyadenosine + 2 Oxidized [2Fe-2S] ferredoxin (R12424, EC 2.8.1.8). Catalysed by lipoyl synthase: lipA.

Glycine cleavage system (module M00621, complete in this genome):
(1) Glycine + Lipoylprotein <=> [Protein]-S8-aminomethyldihydrolipoyllysine + CO2 (R03425, EC 1.4.4.2). Catalysed by glycine cleavage system P protein (glycine dehydrogenase): gcvP (MWH26_16520).
(2) [Protein]-S8-aminomethyldihydrolipoyllysine + Tetrahydrofolate <=> Dihydrolipoylprotein + 5,10-Methylenetetrahydrofolate + Ammonia (R04125, EC 2.1.2.10). Catalysed by glycine cleavage system T protein (aminomethyltransferase): gcvT (MWH26_13105).
(3) Dihydrolipoylprotein <=> Lipoylprotein. Dihydrolipoylprotein + NAD+ <=> Lipoylprotein + NADH + H+ (R03815, EC 1.8.1.4). Catalysed by dihydrolipoyl dehydrogenase: lpdA.
(4) From the substrate of step 2: Glycine + Tetrahydrofolate => Ammonia + 5,10-Methylenetetrahydrofolate. Glycine + Tetrahydrofolate + NAD+ <=> 5,10-Methylenetetrahydrofolate + Ammonia + CO2 + NADH + H+ (R01221, EC 1.4.1.27). Catalysed by glycine cleavage system P protein (glycine dehydrogenase): gcvP; dihydrolipoyl dehydrogenase: lpdA; glycine cleavage system T protein (aminomethyltransferase): gcvT; glycine cleavage system H protein: gcvH (MWH26_15755).

Further reactions:
  2-Oxoglutarate + Thiamin diphosphate => 3-Carboxy-1-hydroxypropyl-ThPP. 2-Oxoglutarate + Thiamin diphosphate <=> 3-Carboxy-1-hydroxypropyl-ThPP + CO2 (R00621, EC 1.2.4.2). Catalysed by 2-oxoglutarate dehydrogenase E1 component: MWH26_16450.
  3-Carboxy-1-hydroxypropyl-ThPP + Enzyme N6-(lipoyl)lysine <=> [Dihydrolipoyllysine-residue succinyltransferase] S-succinyldihydrolipoyllysine + Thiamin diphosphate (R03316, EC 1.2.4.2). Catalysed by 2-oxoglutarate dehydrogenase E1 component: MWH26_16450.
  Links Thiamin diphosphate + 3-Methyl-2-oxobutanoic acid and 2-Methyl-1-hydroxypropyl-ThPP. 3-Methyl-2-oxobutanoic acid + Thiamin diphosphate <=> 2-Methyl-1-hydroxypropyl-ThPP + CO2 (R07599, EC 1.2.4.4). Catalysed by 2-oxoisovalerate dehydrogenase E1 component: MWH26_08745, MWH26_16565.
  Links 2-Methyl-1-hydroxypropyl-ThPP + Enzyme N6-(lipoyl)lysine and Thiamin diphosphate + [Dihydrolipoyllysine-residue (2-methylpropanoyl)transferase] S-(2-methylpropanoyl)dihydrolipoyllysine. 2-Methyl-1-hydroxypropyl-ThPP + Enzyme N6-(lipoyl)lysine <=> [Dihydrolipoyllysine-residue (2-methylpropanoyl)transferase] S-(2-methylpropanoyl)dihydrolipoyllysine + Thiamin diphosphate (R07600, EC 1.2.4.4). Catalysed by 2-oxoisovalerate dehydrogenase E1 component: MWH26_08745, MWH26_16565.
  Links Thiamin diphosphate + 4-Methyl-2-oxopentanoate and 3-Methyl-1-hydroxybutyl-ThPP. 4-Methyl-2-oxopentanoate + Thiamin diphosphate <=> 3-Methyl-1-hydroxybutyl-ThPP + CO2 (R07601, EC 1.2.4.4). Catalysed by 2-oxoisovalerate dehydrogenase E1 component: MWH26_08745, MWH26_16565.
  Links 3-Methyl-1-hydroxybutyl-ThPP + Enzyme N6-(lipoyl)lysine and Thiamin diphosphate + [Dihydrolipoyllysine-residue (2-methylpropanoyl)transferase] S-(3-methylbutanoyl)dihydrolipoyllysine. 3-Methyl-1-hydroxybutyl-ThPP + Enzyme N6-(lipoyl)lysine <=> [Dihydrolipoyllysine-residue (2-methylpropanoyl)transferase] S-(3-methylbutanoyl)dihydrolipoyllysine + Thiamin diphosphate (R07602, EC 1.2.4.4). Catalysed by 2-oxoisovalerate dehydrogenase E1 component: MWH26_08745, MWH26_16565.
  Links Thiamin diphosphate + (S)-3-Methyl-2-oxopentanoic acid and 2-Methyl-1-hydroxybutyl-ThPP. (S)-3-Methyl-2-oxopentanoic acid + Thiamin diphosphate <=> 2-Methyl-1-hydroxybutyl-ThPP + CO2 (R07603, EC 1.2.4.4). Catalysed by 2-oxoisovalerate dehydrogenase E1 component: MWH26_08745, MWH26_16565.
  Links 2-Methyl-1-hydroxybutyl-ThPP + Enzyme N6-(lipoyl)lysine and Thiamin diphosphate + [Dihydrolipoyllysine-residue (2-methylpropanoyl)transferase] S-(2-methylbutanoyl)dihydrolipoyllysine. 2-Methyl-1-hydroxybutyl-ThPP + Enzyme N6-(lipoyl)lysine <=> [Dihydrolipoyllysine-residue (2-methylpropanoyl)transferase] S-(2-methylbutanoyl)dihydrolipoyllysine + Thiamin diphosphate (R07604, EC 1.2.4.4). Catalysed by 2-oxoisovalerate dehydrogenase E1 component: MWH26_08745, MWH26_16565.
  [Dihydrolipoyllysine-residue succinyltransferase] S-glutaryldihydrolipoyllysine => Enzyme N6-(dihydrolipoyl)lysine + Glutaryl-CoA. Glutaryl-CoA + Enzyme N6-(dihydrolipoyl)lysine <=> CoA + [Dihydrolipoyllysine-residue succinyltransferase] S-glutaryldihydrolipoyllysine (R02571, EC 2.3.1.61). Catalysed by 2-oxoglutarate dehydrogenase E2 component (dihydrolipoamide succinyltransferase): MWH26_07395, odhB (MWH26_16445).
  [Dihydrolipoyllysine-residue succinyltransferase] S-succinyldihydrolipoyllysine => Succinyl-CoA + Enzyme N6-(dihydrolipoyl)lysine. Succinyl-CoA + Enzyme N6-(dihydrolipoyl)lysine <=> CoA + [Dihydrolipoyllysine-residue succinyltransferase] S-succinyldihydrolipoyllysine (R02570, EC 2.3.1.61). Catalysed by 2-oxoglutarate dehydrogenase E2 component (dihydrolipoamide succinyltransferase): MWH26_07395, odhB.

Modules complete in this genome:
  Glycine cleavage system (M00621)
  Pyruvate oxidation, pyruvate => acetyl-CoA (M00307)
  Lipoic acid biosynthesis, plants and bacteria, octanoyl-ACP => dihydrolipoyl-E2/H (M00881)
